Porphyrin metabolism - Rossellomorea sp. y25
KEGG pathway ross00860
Organism: Rossellomorea sp. y25 (Prokaryotes > Bacteria > Bacilli > Rossellomorea)
Genes are placed on KEGG's reference pathway by orthology. The organism may not use every step.
Class: Metabolism > Metabolism of cofactors and vitamins

Heme biosynthesis, bacteria, glutamyl-tRNA => coproporphyrin III => heme (module M00926, complete in this genome)
Step 1: L-Glutamyl-tRNA(Glu) => (S)-4-Amino-5-oxopentanoate. L-Glutamyl-tRNA(Glu) + NADPH + H+ <=> (S)-4-Amino-5-oxopentanoate + tRNA(Glu) + NADP+ (R04109, EC 1.2.1.70). Catalysed by glutamyl-tRNA reductase: hemA (V2W31_16540).
Step 2: (S)-4-Amino-5-oxopentanoate => 5-Aminolevulinate. 5-Aminolevulinate <=> (S)-4-Amino-5-oxopentanoate (R02272, EC 5.4.3.8). Catalysed by glutamate-1-semialdehyde 2,1-aminomutase: V2W31_06700, hemL (V2W31_16515).
Step 3: 5-Aminolevulinate => Porphobilinogen. 2 5-Aminolevulinate <=> Porphobilinogen + 2 H2O (R00036, EC 4.2.1.24). Catalysed by porphobilinogen synthase: hemB (V2W31_16520).
Step 4: Porphobilinogen => Hydroxymethylbilane. 4 Porphobilinogen + H2O <=> Hydroxymethylbilane + 4 Ammonia (R00084, EC 2.5.1.61). Catalysed by hydroxymethylbilane synthase: hemC (V2W31_16530).
Step 5: Hydroxymethylbilane => Uroporphyrinogen III. Hydroxymethylbilane <=> Uroporphyrinogen III + H2O (R03165, EC 4.2.1.75). Catalysed by uroporphyrinogen-III synthase: V2W31_16525.
Step 6: Uroporphyrinogen III => Coproporphyrinogen III. Uroporphyrinogen III <=> Coproporphyrinogen III + 4 CO2 (R03197, EC 4.1.1.37). Catalysed by uroporphyrinogen decarboxylase: hemE (V2W31_07650).
Step 7: Coproporphyrinogen III => Coproporphyrin III. Coproporphyrinogen III + 3 Oxygen <=> Coproporphyrin III + 3 Hydrogen peroxide (R04178, EC 1.3.3.15). Catalysed by protoporphyrinogen/coproporphyrinogen III oxidase: hemY (V2W31_07660), V2W31_11220.
Step 8: Coproporphyrin III => Fe-coproporphyrin III. Fe-coproporphyrin III + 2 H+ <=> Coproporphyrin III + Fe2+ (R11329, EC 4.99.1.9). Catalysed by protoporphyrin/coproporphyrin ferrochelatase: hemH (V2W31_07655).
Step 9: Fe-coproporphyrin III => Heme. Fe-coproporphyrin III + 2 Hydrogen peroxide <=> Heme + 2 CO2 + 4 H2O (R11522, EC 1.3.98.5). Catalysed by hydrogen peroxide-dependent heme synthase: hemQ (V2W31_22345).

Siroheme biosynthesis, glutamyl-tRNA => siroheme (module M00846, complete in this genome)
Step 1: L-Glutamyl-tRNA(Glu) => (S)-4-Amino-5-oxopentanoate. Reaction R04109 (hemA), as in step 1 of module M00926.
Step 2: (S)-4-Amino-5-oxopentanoate => 5-Aminolevulinate. Reaction R02272 (V2W31_06700, hemL), as in step 2 of module M00926.
Step 3: 5-Aminolevulinate => Porphobilinogen. Reaction R00036 (hemB), as in step 3 of module M00926.
Step 4: Porphobilinogen => Hydroxymethylbilane. Reaction R00084 (hemC), as in step 4 of module M00926.
Step 5: Hydroxymethylbilane => Uroporphyrinogen III. Reaction R03165 (V2W31_16525), as in step 5 of module M00926.
Step 6: Uroporphyrinogen III => Precorrin 2. 2 S-Adenosyl-L-methionine + Uroporphyrinogen III <=> 2 S-Adenosyl-L-homocysteine + Precorrin 2 (R03194, EC 2.1.1.107). Catalysed by uroporphyrin-III C-methyltransferase: cobA (V2W31_12215).
Step 7: Precorrin 2 => Sirohydrochlorin. Precorrin 2 + NAD+ <=> Sirohydrochlorin + NADH + H+ (R03947, EC 1.3.1.76). Catalysed by precorrin-2 dehydrogenase: V2W31_12205.
Step 8: Sirohydrochlorin => Siroheme. Siroheme + 2 H+ <=> Fe2+ + Sirohydrochlorin (R02864, EC 4.99.1.4). Catalysed by sirohydrochlorin ferrochelatase: V2W31_12210.

Heme biosynthesis, plants and bacteria, glutamate => heme (module M00121, partly present)
Step 1: L-Glutamate => L-Glutamyl-tRNA(Glu). Reaction R05578. No gene is listed for this step.
Step 2: L-Glutamyl-tRNA(Glu) => (S)-4-Amino-5-oxopentanoate. Reaction R04109 (hemA), as in step 1 of module M00926.
Step 3: (S)-4-Amino-5-oxopentanoate => 5-Aminolevulinate. Reaction R02272 (V2W31_06700, hemL), as in step 2 of module M00926.
Step 4: 5-Aminolevulinate => Porphobilinogen. Reaction R00036 (hemB), as in step 3 of module M00926.
Step 5: Porphobilinogen => Hydroxymethylbilane. Reaction R00084 (hemC), as in step 4 of module M00926.
Step 6: Hydroxymethylbilane => Uroporphyrinogen III. Reaction R03165 (V2W31_16525), as in step 5 of module M00926.
Step 7: Uroporphyrinogen III => Coproporphyrinogen III. Reaction R03197 (hemE), as in step 6 of module M00926.
Step 8: Coproporphyrinogen III => Protoporphyrinogen IX. Coproporphyrinogen III + 2 S-Adenosyl-L-methionine <=> Protoporphyrinogen IX + 2 CO2 + 2 L-Methionine + 2 5'-Deoxyadenosine (R06895, EC 1.3.98.3). Catalysed by oxygen-independent coproporphyrinogen III oxidase: V2W31_07475, hemW (V2W31_15595).
Step 9: Protoporphyrinogen IX => Protoporphyrin. Protoporphyrinogen IX + 3 Oxygen <=> Protoporphyrin + 3 Hydrogen peroxide (R03222, EC 1.3.3.4). Catalysed by protoporphyrinogen/coproporphyrinogen III oxidase: hemY, V2W31_11220.
Step 10: Protoporphyrin => Heme. Protoporphyrin + Fe2+ <=> Heme + 2 H+ (R00310, EC 4.98.1.1). Catalysed by protoporphyrin/coproporphyrin ferrochelatase: hemH.

Cobalamin biosynthesis, cobyrinate a,c-diamide => cobalamin (module M00122, partly present)
Step 1: Cob(II)yrinate a,c diamide => Adenosyl cobyrinate a,c diamide. 2 ATP + 2 Cob(II)yrinate a,c diamide + [Reduced NADPH---hemoprotein reductase] <=> 2 Triphosphate + 2 Adenosyl cobyrinate a,c diamide + [Oxidized NADPH---hemoprotein reductase] (R12184, EC 2.5.1.17). Catalysed by cob(I)alamin adenosyltransferase: V2W31_06735, V2W31_12675.
Step 2: Adenosyl cobyrinate a,c diamide => Adenosyl cobyrinate hexaamide. Reaction R05225. No gene is listed for this step.
Step 3: Adenosyl cobyrinate hexaamide => Adenosyl cobinamide. ATP + Adenosyl cobyrinate hexaamide + (R)-1-Aminopropan-2-ol <=> ADP + Orthophosphate + Adenosyl cobinamide (R07302, EC 6.3.1.10). Catalysed by adenosylcobinamide-phosphate synthase: cbiB (V2W31_20190).
Step 4: Adenosyl cobinamide => Adenosyl cobinamide phosphate. Adenosyl cobinamide + ATP <=> Adenosyl cobinamide phosphate + ADP (R05221, EC 2.7.1.156). Catalysed by adenosylcobinamide kinase / adenosylcobinamide-phosphate guanylyltransferase: V2W31_12695. Alternatively: Adenosyl cobinamide + GTP <=> Adenosyl cobinamide phosphate + GDP (R06558, EC 2.7.1.156). Catalysed by adenosylcobinamide kinase / adenosylcobinamide-phosphate guanylyltransferase: V2W31_12695.
- Alternative to steps 3-4: Adenosyl cobyrinate hexaamide => Adenosyl cobinamide phosphate. Adenosyl cobyrinate hexaamide + D-1-Aminopropan-2-ol O-phosphate + ATP <=> Adenosyl cobinamide phosphate + ADP + Orthophosphate (R06529, EC 6.3.1.10). Catalysed by adenosylcobinamide-phosphate synthase: cbiB.
Step 5: Adenosyl cobinamide phosphate => Adenosine-GDP-cobinamide. Adenosyl cobinamide phosphate + GTP <=> Adenosine-GDP-cobinamide + Diphosphate (R05222, EC 2.7.7.62). Catalysed by adenosylcobinamide kinase / adenosylcobinamide-phosphate guanylyltransferase: V2W31_12695.
Step 6: New starting compound: Dimethylbenzimidazole => N1-(5-Phospho-alpha-D-ribosyl)-5,6-dimethylbenzimidazole. Reaction R04148. No gene is listed for this step.
Step 7: N1-(5-Phospho-alpha-D-ribosyl)-5,6-dimethylbenzimidazole => alpha-Ribazole. N1-(5-Phospho-alpha-D-ribosyl)-5,6-dimethylbenzimidazole + H2O <=> alpha-Ribazole + Orthophosphate (R04594, EC 3.1.3.73). Catalysed by alpha-ribazole phosphatase: V2W31_12685.
Step 8: Adenosine-GDP-cobinamide + alpha-Ribazole => Cobamide coenzyme. Cobamide coenzyme + GMP <=> Adenosine-GDP-cobinamide + alpha-Ribazole (R05223, EC 2.7.8.26). Catalysed by adenosylcobinamide-GDP ribazoletransferase: V2W31_12690.

Further reactions
- Cob(I)yrinate a,c diamide => Adenosyl cobyrinate a,c diamide. Cob(I)yrinate a,c diamide + ATP <=> Adenosyl cobyrinate a,c diamide + Triphosphate (R05220, EC 2.5.1.17). Catalysed by cob(I)alamin adenosyltransferase: V2W31_06735, V2W31_12675.
- Uroporphyrinogen I => Coproporphyrinogen I. Uroporphyrinogen I <=> Coproporphyrinogen I + 4 CO2 (R04972, EC 4.1.1.37). Catalysed by uroporphyrinogen decarboxylase: hemE.
- Fe2+ => Fe3+. Oxygen + 4 Fe2+ + 4 H+ <=> 4 Fe3+ + 2 H2O (R00078, EC 1.16.3.1). Catalysed by bacterioferritin: V2W31_02210.
- Heme => Heme O. Heme + H2O + trans,trans-Farnesyl diphosphate <=> Heme O + Diphosphate (R07411, EC 2.5.1.141). Catalysed by heme o synthase: cyoE (V2W31_09230).
- Heme O => Heme A. Heme O + H2O + 2 Acceptor <=> Heme A + 2 Reduced acceptor (R07412, EC 1.17.99.9). Catalysed by heme a synthase: V2W31_09225.
- Heme => 5-Oxo-delta-bilirubin + Fe2+. Heme + 5 Reduced acceptor + 4 Oxygen <=> 5-Oxo-delta-bilirubin + Fe2+ + Formaldehyde + 5 Acceptor + 4 H2O (R10468, EC 1.14.99.48). Catalysed by heme oxygenase (staphylobilin-producing): V2W31_03000.
- Cob(I)alamin => Cobamide coenzyme. ATP + Cob(I)alamin <=> Triphosphate + Cobamide coenzyme (R01492, EC 2.5.1.17). Catalysed by cob(I)alamin adenosyltransferase: V2W31_06735, V2W31_12675.
- L-Threonine O-3-phosphate => D-1-Aminopropan-2-ol O-phosphate. L-Threonine O-3-phosphate <=> D-1-Aminopropan-2-ol O-phosphate + CO2 (R06530, EC 4.1.1.81). Catalysed by threonine-phosphate decarboxylase: cobD (V2W31_20185).
- Cobinamide => Adenosyl cobinamide. ATP + Cobinamide <=> Triphosphate + Adenosyl cobinamide (R07268, EC 2.5.1.17). Catalysed by cob(I)alamin adenosyltransferase: V2W31_06735, V2W31_12675.

Modules complete in this genome
- Siroheme biosynthesis, glutamyl-tRNA => siroheme (M00846)
- Heme biosynthesis, bacteria, glutamyl-tRNA => coproporphyrin III => heme (M00926)
